MapMan bin: Solute transport > carrier-mediated transport > IT superfamily > DASS family > dicarboxylate:malate antiporter (DIT)
Species: Aquilegia oxysepala
Database: MapMan bin assignment (PLAZA 5.0)
Identifier: 24.2.7.1.2
Parent bin: Solute transport > carrier-mediated transport > IT superfamily > DASS family

Genes assigned to this bin (4):
Aqoxy2G00128, Aqoxy7G01256, Aqoxy5G01918, Aqoxy6G00711
